MapMan bin: Carbohydrate metabolism > nucleotide sugar biosynthesis > UDP-N-acetylglucosamine biosynthesis > de novo biosynthesis > glucosamine 6-phosphate N-acetyltransferase
Species: Erigeron canadensis
Database: MapMan bin assignment (PLAZA 5.0)
Identifier: 3.13.9.1.2
Parent bin: Carbohydrate metabolism > nucleotide sugar biosynthesis > UDP-N-acetylglucosamine biosynthesis > de novo biosynthesis

Genes assigned to this bin (1):
- ECA240G0707
